CTP biosynthesis via de novo pathway in Hydrogenobacter hydrogenophilus

Class: Pyrimidine metabolism. Proteins placed by automatic annotation (unreviewed entries).

Sub-pathway: UDP from UMP (UMPK route)
Step 1 of 1: UMP kinase (EC 2.7.4.22). Genes: pyrH (SAMN06265353_0457, A0A285NSH9)
  UMP + ATP = UDP + ADP [RHEA:24400]

Sub-pathway: CTP from UDP
Step 2 of 2: CTP synthase (glutamine hydrolyzing) (EC 6.3.4.2). Genes: pyrG (SAMN06265353_0528, A0A285NWN2)
  UTP + L-glutamine + ATP + H2O = CTP + L-glutamate + ADP + phosphate + 2 H(+) [RHEA:26426]
  L-glutamine + H2O = L-glutamate + NH4(+) [RHEA:15889]
  UTP + NH4(+) + ATP = CTP + ADP + phosphate + 2 H(+) [RHEA:16597]
